# Predicted complex CD300C-MGST1
Organism: Homo sapiens
Complex Portal accession: CPX-13864

Components:
MGST1 (Microsomal glutathione S-transferase 1, UniProt P10620)
CD300C (CMRF35-like molecule 6, UniProt Q08708)

hu.MAP: huMAP3_11614.1
Evidence: machine learning method evidence used in automatic assertion (ECO:0008004)